Primary bile acid biosynthesis in Veillonella rogosae (metagenomic species pangenome msp_1219)
Subsystem of Gut microbiome atlas model msp_1219, a genome-scale metabolic model of Veillonella rogosae (metagenomic species pangenome msp_1219). It holds 4 reactions.
The model file names no subsystems; reactions are grouped by the subsystem or pathway that their identifiers have in BiGG, VMH, KEGG or MetaCyc, so a group may be only a fragment of its pathway.

reaction | equation | compartment | EC | gene rule | PMID
rxn02015: Taurocholate amidohydrolase | H2O + Taurocholate <=> Taurine + Cholate | cytosol | 3.5.1.24 | - | -
rxn02796: chenodeoxycholoyltaurine amidohydrolase | H2O + Taurochenodeoxycholate <=> Taurine + Chenodiol | cytosol | 3.5.1.24, 3.5.1.74 | - | -
rxn02795: Glycochenodeoxycholate amidohydrolase | H2O + Glycochenodeoxycholate <=> Glycine + Chenodiol | cytosol | 3.5.1.24 | - | -
rxn04068: Glycocholate amidohydrolase | H2O + Glycocholate <=> Glycine + Cholate | cytosol | 3.5.1.24 | - | -